Pyruvate fermentation in Johnsonella ignava ATCC 51276

Class: Fermentation. Proteins placed by automatic annotation (unreviewed entries).

Sub-pathway: formate from pyruvate
Step 1 of 1: formate C-acetyltransferase (EC 2.3.1.54). Genes: HMPREF9333_00773 (G5GGT3)
  formate + acetyl-CoA = pyruvate + CoA [RHEA:11844]
